Nucleotides and nucleic acids in Catellicoccus marimammalium M35 04 3
Subsystem of EMBL GEMs Catellicoccus marimammalium M35 04 3, a genome-scale metabolic model of Catellicoccus marimammalium M35 04 3. It holds 6 reactions and 2 genes.
The model file names no subsystems; reactions are grouped by the subsystem or pathway that their identifiers have in BiGG, VMH, KEGG or MetaCyc, so a group may be only a fragment of its pathway.

1. Deoxycytidine kinase, EC 2.7.1.145, 2.7.1.213, 2.7.1.74
   ATP + Deoxycytidine → ADP + DCMP + H+  (cytosol)
   Genes: WP_040388731.1

2. NAD kinase  GTP, EC 2.7.1.23
   GTP + NAD+ → GDP + H+ + NADP+  (cytosol)
   Genes: WP_009488577.1

3. NAD kinase  dATP, EC 2.7.1.23
   DATP + NAD+ → DADP + H+ + NADP+  (cytosol)
   Genes: WP_009488577.1

4. NAD kinase  dGTP, EC 2.7.1.23
   DGTP + NAD+ → DGDP + H+ + NADP+  (cytosol)
   Genes: WP_009488577.1

5. NAD kinase  dCTP, EC 2.7.1.23
   DCTP + NAD+ → DCDP + H+ + NADP+  (cytosol)
   Genes: WP_009488577.1

6. NAD kinase  dTTP, EC 2.7.1.23
   DTTP + NAD+ → DTDP + H+ + NADP+  (cytosol)
   Genes: WP_009488577.1